EMBL GEMs Desulfofustis glycolicus DSM 9705: Energy Metabolism
Organism: Desulfofustis glycolicus DSM 9705
9 reactions and 19 genes.
The model file names no subsystems; reactions are grouped by the subsystem or pathway that their identifiers have in BiGG, VMH, KEGG or MetaCyc, so a group may be only a fragment of its pathway.

- 2 Fe3+ [extracellular space] + Ubiquinol [cytosol] -> 2 Fe2+ [extracellular space] + 2 H+ [extracellular space] + Ubiquinone [cytosol]. Quinon:iron(III) oxidoreductase, no gene assigned.
- FADH2 + 2 NAD+ + Ferredoxin (reduced form 4:2) <-> FAD + 2 NADH + Ferredoxin (oxidized form 4:2) in the cytosol. NAD:FAD oxidoreductase, encoded by (WP_073375457.1 and WP_073375458.1) or (WP_073378558.1 and WP_073378560.1).
- 3 H+ [cytosol] + NADH [cytosol] + Ubiquinone [cytosol] -> NAD+ [cytosol] + 2 H+ [extracellular space] + Ubiquinol [cytosol]. NADH dehydrogenase, encoded by WP_073373512.1 or WP_073373513.1 or WP_073375524.1 or WP_073378100.1.
- 4 H+ [cytosol] + 0.5 O2 [cytosol] + 2 Ferrocytochrome C [cytosol] -> H2O [cytosol] + 2 H+ [periplasm] + 2 Ferricytochrome c [cytosol]. Cytochrome-c oxidase (2 protons translocated) periplasm (EC 1.9.3.1), encoded by WP_073377527.1 and WP_073377529.1 and WP_073377531.1 and WP_084540707.1.
- Ferrocytochrome c C42H53FeN8O6S2 + Ferricytochrome c <-> Ferricytochrome b + Ferrocytochrome C in the cytosol. Cytochrome b Cytochrome c electron transfer, encoded by WP_073375998.1.
- Menaquinol 8 [cytosol] + 2 Ferricytochrome b [cytosol] -> Menaquinone 8 [cytosol] + 2 H+ [periplasm] + 2 Ferrocytochrome c C42H53FeN8O6S2 [cytosol]. Cytochrome b Menaquinone oxidoreductase, no gene assigned.
- FADH2 + Menaquinone 8 -> FAD + Menaquinol 8 in the cytosol. Menaquinone:FAD oxidoreductase, encoded by (WP_073375457.1 and WP_073375458.1 and WP_084540364.1) or (WP_073378558.1 and WP_073378560.1 and WP_073378562.1).
- NADH + 2 Rubredoxin oxidized -> H+ + NAD+ + 2 Rubredoxin reduced in the cytosol. Rubredoxin oxidoreductase, encoded by (WP_073377323.1 and WP_084540543.1) or (WP_073377535.1 and WP_084540543.1).
- 4 H+ + O2 + 4 Rubredoxin reduced -> 2 H2O + 4 Rubredoxin oxidized in the cytosol. Rubredoxin oxygen reductase, encoded by (WP_073375895.1 and WP_073377323.1) or (WP_073375895.1 and WP_073377535.1).